Cyanoamino acid metabolism - Rhodamnia argentea (silver malletwood)
KEGG pathway rarg00460
Organism: Rhodamnia argentea (silver malletwood) (Eukaryotes > Plants > Eudicots > Myrtle family)
Derived from the reference map by orthology, which does not show that the pathway is active here.
Class: Metabolism > Metabolism of other amino acids

Reactions
* L-Tyrosine => N-Hydroxy-L-tyrosine. L-Tyrosine + Oxygen + [Reduced NADPH---hemoprotein reductase] <=> N-Hydroxy-L-tyrosine + [Oxidized NADPH---hemoprotein reductase] + H2O (R00730, EC 1.14.14.36). Catalysed by tyrosine N-monooxygenase: 115733146.
* N-Hydroxy-L-tyrosine => N,N-Dihydroxy-L-tyrosine. N-Hydroxy-L-tyrosine + Oxygen + [Reduced NADPH---hemoprotein reductase] <=> N,N-Dihydroxy-L-tyrosine + [Oxidized NADPH---hemoprotein reductase] + H2O (R04460, EC 1.14.14.36). Catalysed by tyrosine N-monooxygenase: 115733146.
* N,N-Dihydroxy-L-tyrosine => (E)-4-Hydroxyphenylacetaldoxime. N,N-Dihydroxy-L-tyrosine <=> (E)-4-Hydroxyphenylacetaldehyde oxime + CO2 + H2O (R07190, EC 1.14.14.36). Catalysed by tyrosine N-monooxygenase: 115733146.
* Formamide => Ammonia. Formamide + H2O <=> Formate + Ammonia (R00524, EC 3.5.1.49). Catalysed by formamidase: 115747097, 115747098.
* Hydrogen cyanide + L-Cysteine => 3-Cyano-L-alanine. L-Cysteine + Hydrogen cyanide <=> Hydrogen sulfide + 3-Cyano-L-alanine (R03524, EC 4.4.1.9). Catalysed by L-3-cyanoalanine synthase/ cysteine synthase: 115729360.
* 3-Cyano-L-alanine => L-Aspartate. 3-Cyano-L-alanine + 2 H2O <=> L-Aspartate + Ammonia (R00486, EC 3.5.5.4). Catalysed by beta-cyano-L-alanine hydratase/nitrilase: 115735250, 115735251.
* L-Asparagine => L-Aspartate. L-Asparagine + H2O <=> L-Aspartate + Ammonia (R00485, EC 3.5.1.1). Catalysed by L-asparaginase / beta-aspartyl-peptidase: 115744336, 115747936.
* 3-Cyano-L-alanine => L-Asparagine. L-Asparagine <=> 3-Cyano-L-alanine + H2O (R01267, EC 3.5.5.4, 4.2.1.65). Catalysed by beta-cyano-L-alanine hydratase/nitrilase: 115735250, 115735251.
* 3-Cyano-L-alanine => gamma-Glutamyl-beta-cyanoalanine. 3-Cyano-L-alanine + L-Glutamate <=> gamma-Glutamyl-beta-cyanoalanine + H2O (R03970, EC 2.3.2.2). Catalysed by gamma-glutamyltranspeptidase / glutathione hydrolase / leukotriene-C4 hydrolase: 115740639.
* 3-Aminopropiononitrile => gamma-Glutamyl-beta-aminopropiononitrile. 3-Aminopropiononitrile + L-Glutamate <=> gamma-Glutamyl-beta-aminopropiononitrile + H2O (R03971, EC 2.3.2.2). Catalysed by gamma-glutamyltranspeptidase / glutathione hydrolase / leukotriene-C4 hydrolase: 115740639.
* Dhurrin => (S)-4-Hydroxymandelonitrile. Dhurrin + H2O <=> (S)-4-Hydroxymandelonitrile + beta-D-Glucose (R10035, EC 3.2.1.21). Catalysed by beta-glucosidase: 115727555, 115733310, 115734440, 115735295, 115738230, 115738231, 115742382, 115748361, 115749611, 115753108, 115753773, 125315650, 125315654, 125315655; beta-glucosidase: 115732619, 115735263, 115735436, 115735456, 115745922, 115749695; beta-glucosidase: 115727730, 115727731, 115729700, 115742432, 115743380, 115745380, 125312674, 125312675.
* Glycine <=> L-Serine. 5,10-Methylenetetrahydrofolate + Glycine + H2O <=> Tetrahydrofolate + L-Serine (R00945, EC 2.1.2.1). Catalysed by glycine hydroxymethyltransferase: 115738952, 115739397, 115739641, 115747399, 115750930, 115753264.
* L-Phenylalanine => N-Hydroxy-L-phenylalanine. L-Phenylalanine + Oxygen + [Reduced NADPH---hemoprotein reductase] <=> N-Hydroxy-L-phenylalanine + [Oxidized NADPH---hemoprotein reductase] + H2O (R09579, EC 1.14.14.40). Catalysed by phenylalanine N-monooxygenase: 115731190, 115733646, 125312866.
* N-Hydroxy-L-phenylalanine => N,N-Dihydroxy-L-phenylalanine. N-Hydroxy-L-phenylalanine + Oxygen + [Reduced NADPH---hemoprotein reductase] <=> N,N-Dihydroxy-L-phenylalanine + [Oxidized NADPH---hemoprotein reductase] + H2O (R09580, EC 1.14.14.40). Catalysed by phenylalanine N-monooxygenase: 115731190, 115733646, 125312866.
* N,N-Dihydroxy-L-phenylalanine => (E)-Phenylacetaldoxime. N,N-Dihydroxy-L-phenylalanine <=> (E)-Phenylacetaldoxime + CO2 + H2O (R09581, EC 1.14.14.40). Catalysed by phenylalanine N-monooxygenase: 115731190, 115733646, 125312866.
* Mandelonitrile => Hydrogen cyanide. Mandelonitrile <=> Hydrogen cyanide + Benzaldehyde (R01767, EC 4.1.2.10). Catalysed by (R)-mandelonitrile lyase: 115755855.
* Prunasin => Mandelonitrile. Prunasin + H2O <=> Mandelonitrile + D-Glucose (R02558, EC 3.2.1.21). Catalysed by beta-glucosidase: 115727555, 115733310, 115734440, 115735295, 115738230, 115738231, 115742382, 115748361, 115749611, 115753108, 115753773, 125315650, 125315654, 125315655; beta-glucosidase: 115732619, 115735263, 115735436, 115735456, 115745922, 115749695; beta-glucosidase: 115727730, 115727731, 115729700, 115742432, 115743380, 115745380, 125312674, 125312675.
* Amygdalin => Prunasin. Prunasin + D-Glucose <=> Amygdalin + H2O (R02985, EC 3.2.1.21). Catalysed by beta-glucosidase: 115727555, 115733310, 115734440, 115735295, 115738230, 115738231, 115742382, 115748361, 115749611, 115753108, 115753773, 125315650, 125315654, 125315655; beta-glucosidase: 115732619, 115735263, 115735436, 115735456, 115745922, 115749695; beta-glucosidase: 115727730, 115727731, 115729700, 115742432, 115743380, 115745380, 125312674, 125312675.
* Lotaustralin => (2R)-2-Hydroxy-2-methylbutanenitrile. Lotaustralin + H2O <=> (2R)-2-Hydroxy-2-methylbutanenitrile + beta-D-Glucose (R10039, EC 3.2.1.21). Catalysed by beta-glucosidase: 115727555, 115733310, 115734440, 115735295, 115738230, 115738231, 115742382, 115748361, 115749611, 115753108, 115753773, 125315650, 125315654, 125315655; beta-glucosidase: 115732619, 115735263, 115735436, 115735456, 115745922, 115749695; beta-glucosidase: 115727730, 115727731, 115729700, 115742432, 115743380, 115745380, 125312674, 125312675.
* Linamarin => Acetone cyanohydrin. Linamarin + H2O <=> Acetone cyanohydrin + beta-D-Glucose (R10040, EC 3.2.1.21). Catalysed by beta-glucosidase: 115727555, 115733310, 115734440, 115735295, 115738230, 115738231, 115742382, 115748361, 115749611, 115753108, 115753773, 125315650, 125315654, 125315655; beta-glucosidase: 115732619, 115735263, 115735436, 115735456, 115745922, 115749695; beta-glucosidase: 115727730, 115727731, 115729700, 115742432, 115743380, 115745380, 125312674, 125312675.
